Membrane Metabolism in Lactobacillus kimchicus JCM 15530
Subsystem of EMBL GEMs Lactobacillus kimchicus JCM 15530, a genome-scale metabolic model of Lactobacillus kimchicus JCM 15530. It holds 9 reactions.
The model file names no subsystems; reactions are grouped by the subsystem or pathway that their identifiers have in BiGG, VMH, KEGG or MetaCyc, so a group may be only a fragment of its pathway.

1. FASm220
   3 H+ + (S)-Methylmalonyl-CoA + 2 NADPH + Arachidic acid → CO2 + CoA + H2O + 2 NADP+ + Methyl behenic acid  (cytosol)

2. FASm240
   3 H+ + (S)-Methylmalonyl-CoA + 2 NADPH + Methyl behenic acid → CO2 + CoA + H2O + 2 NADP+ + Dimethyl lignoceric acid  (cytosol)

3. FASm260
   3 H+ + (S)-Methylmalonyl-CoA + 2 NADPH + Dimethyl lignoceric acid → CO2 + CoA + H2O + 2 NADP+ + Tri-methyl hexacosanoate  (cytosol)

4. FASm280
   3 H+ + (S)-Methylmalonyl-CoA + 2 NADPH + Tri-methyl hexacosanoate → CO2 + CoA + H2O + 2 NADP+ + Tetra-methyl octacosanoate  (cytosol)

5. PDIMAS
   2 H+ + 2 Tetra-methyl octacosanoate + Phthiocerol A → 2 H2O + Phthiocerol dimycocerosate A (Mtb)  (cytosol)

6. PREPTHS
   14 H+ + 2 Malonyl-CoA + 2 (S)-Methylmalonyl-CoA + 10 NADPH + Eicosanoyl-ACP (n-C20:0) → 2 CO2 + 4 CoA + 5 H2O + 10 NADP+ + Phthiocerol precursor bound ACP  (cytosol)

7. PREPHACPH
   H2O + Phthiocerol precursor bound ACP → Acyl carrier protein + H+ + Phthiocerol precursor  (cytosol)

8. PHTHDLS
   H+ + Phthiocerol precursor → CO2 + Phthiodolone  (cytosol)

9. PHTHS
   S-Adenosyl-L-methionine + NADPH + Phthiodolone → S-Adenosyl-L-homocysteine + NADP+ + Phthiocerol A  (cytosol)